Protein neddylation in Metarhizium rileyi

Class: Protein modification. Proteins placed by automatic annotation (unreviewed entries).

Other members. Genes: NOR_04726 (A0A162HSF5), NOR_03030 (A0A167G8A0)
